MapMan bin: RNA processing > RNA modification > mRNA polyadenylation > Cleavage and Polyadenylation Specificity Factor (CPSF) complex > component Pfs2/FY
Species: Lotus japonicus
Database: MapMan bin assignment (MapMan store resource 543)
Identifier: 16.2.2.2.7
Parent bin: RNA processing > RNA modification > mRNA polyadenylation > Cleavage and Polyadenylation Specificity Factor (CPSF) complex

Genes assigned to this bin (1):
- lotjagi3g1v0319700
